# Galactose metabolism - Agromyces aureus
KEGG pathway agy00052
Organism: Agromyces aureus (Prokaryotes > Bacteria > Actinomycetota > Agromyces)
Projected from a reference pathway through KEGG orthologs, so not all of it need apply to this organism.
Class: Metabolism > Carbohydrate metabolism

UDP-Galf biosynthesis, UDP-Glc => UDP-Galf (module M01004, complete in this genome)
1) UDP-glucose <=> UDP-alpha-D-galactose (R00291, EC 5.1.3.2). Catalysed by UDP-glucose 4-epimerase: ATC03_05355, ATC03_14035, ATC03_14155, ATC03_14190.
2) UDP-alpha-D-galactose <=> UDP-alpha-D-galactofuranose (R00505, EC 5.4.99.9). Catalysed by UDP-galactopyranose mutase: ATC03_14135.

Galactose degradation, Leloir pathway, galactose => alpha-D-glucose-1P (module M00632, partly present)
1) D-Galactose <=> alpha-D-Galactose (R10619, EC 5.1.3.3). Catalysed by aldose 1-epimerase: ATC03_02250, ATC03_06095.
2) alpha-D-Galactose => alpha-D-Galactose 1-phosphate. ATP + alpha-D-Galactose <=> ADP + alpha-D-Galactose 1-phosphate (R01092, EC 2.7.1.6). Catalysed by galactokinase: ATC03_06080.
3) alpha-D-Galactose 1-phosphate + UDP-glucose <=> UDP-alpha-D-galactose + D-Glucose 1-phosphate. Reaction R00955. No gene is listed for this step.
4) UDP-alpha-D-galactose <=> UDP-glucose. Reaction R00291 (ATC03_05355, ATC03_14035, ATC03_14155, ATC03_14190), as in step 1 of module M01004.

Further reactions
* D-Tagatose 6-phosphate <=> D-Tagatose 1,6-bisphosphate. D-Tagatose 6-phosphate + ATP <=> D-Tagatose 1,6-bisphosphate + ADP (R03236, EC 2.7.1.11). Catalysed by ATP-dependent phosphofructokinase / diphosphate-dependent phosphofructokinase: ATC03_13170.
* D-Galactose <=> D-Tagatose (R13545, EC 5.3.1.4). Catalysed by L-arabinose isomerase: ATC03_02245.
* Lactose => alpha-D-Glucose + D-Galactose. Lactose + H2O <=> alpha-D-Glucose + D-Galactose (R01678, EC 3.2.1.23). Catalysed by beta-galactosidase: ATC03_04775, ATC03_11090, ATC03_14810.
* alpha-D-Glucose <=> alpha-D-Glucose 6-phosphate. ATP + alpha-D-Glucose <=> ADP + alpha-D-Glucose 6-phosphate (R01786, EC 2.7.1.2). Catalysed by glucokinase: ATC03_13235; glucokinase: ATC03_05940, ATC03_05995, ATC03_11630.
* Galactan => D-Galactose. Galactan + H2O <=> D-Galactose + Galactan (R01105, EC 3.2.1.23). Catalysed by beta-galactosidase: ATC03_04775, ATC03_11090, ATC03_14810; beta-galactosidase: ATC03_03715, ATC03_03735, ATC03_04125, ATC03_05055, ATC03_14770, ATC03_16050, ATC03_16890, ATC03_16895.
* alpha-D-Galactosyl-(1->3)-1D-myo-inositol <=> D-Galactose + myo-Inositol. alpha-D-Galactosyl-(1->3)-1D-myo-inositol + H2O <=> myo-Inositol + D-Galactose (R01194, EC 3.2.1.22). Catalysed by alpha-galactosidase: ATC03_03505, ATC03_04675, ATC03_14775, ATC03_16040.
* Raffinose => Sucrose. Raffinose + H2O <=> D-Galactose + Sucrose (R01103, EC 3.2.1.22). Catalysed by alpha-galactosidase: ATC03_03505, ATC03_04675, ATC03_14775, ATC03_16040.
* Sucrose => D-Glucose + D-Fructose. Sucrose + H2O <=> D-Fructose + D-Glucose (R00801, EC 3.2.1.20, 3.2.1.26). Catalysed by alpha-glucosidase: ATC03_01435, ATC03_01850, ATC03_01870; beta-fructofuranosidase: ATC03_04585.
* Raffinose => Melibiose. Raffinose + H2O <=> Melibiose + D-Fructose (R02410, EC 3.2.1.26). Catalysed by beta-fructofuranosidase: ATC03_04585.
* Melibiose => D-Galactose + D-Glucose. Melibiose + H2O <=> D-Galactose + D-Glucose (R01101, EC 3.2.1.22). Catalysed by alpha-galactosidase: ATC03_03505, ATC03_04675, ATC03_14775, ATC03_16040.
* Stachyose => D-Galactose + Raffinose. Stachyose + H2O <=> Raffinose + D-Galactose (R03634, EC 3.2.1.22). Catalysed by alpha-galactosidase: ATC03_03505, ATC03_04675, ATC03_14775, ATC03_16040.
* Stachyose => D-Gal alpha 1->6D-Gal alpha 1->6D-Glucose. Stachyose + H2O <=> D-Gal alpha 1->6D-Gal alpha 1->6D-Glucose + D-Fructose (R03635, EC 3.2.1.26). Catalysed by beta-fructofuranosidase: ATC03_04585.
* D-Gal alpha 1->6D-Gal alpha 1->6D-Glucose => Melibiose + D-Galactose. D-Gal alpha 1->6D-Gal alpha 1->6D-Glucose + H2O <=> D-Galactose + Melibiose (R05549, EC 3.2.1.22). Catalysed by alpha-galactosidase: ATC03_03505, ATC03_04675, ATC03_14775, ATC03_16040.
* D-Glucose 1-phosphate <=> UDP-glucose. UTP + D-Glucose 1-phosphate <=> Diphosphate + UDP-glucose (R00289, EC 2.7.7.9). Catalysed by UTP--glucose-1-phosphate uridylyltransferase: ATC03_06450.
* D-Glucose 1-phosphate <=> alpha-D-Glucose 6-phosphate (R00959, EC 5.4.2.2). Catalysed by phosphoglucomutase: ATC03_01330.
* 3-beta-D-Galactosyl-sn-glycerol <=> Glycerol + D-Galactose. 3-beta-D-Galactosyl-sn-glycerol + H2O <=> D-Galactose + Glycerol (R01104, EC 3.2.1.22). Catalysed by alpha-galactosidase: ATC03_03505, ATC03_04675, ATC03_14775, ATC03_16040.
* Epimelibiose <=> D-Mannose + D-Galactose. Epimelibiose + H2O <=> D-Mannose + D-Galactose (R01329, EC 3.2.1.22). Catalysed by alpha-galactosidase: ATC03_03505, ATC03_04675, ATC03_14775, ATC03_16040.
* Melibiitol <=> D-Sorbitol + D-Galactose. Melibiitol + H2O <=> D-Sorbitol + D-Galactose (R02926, EC 3.2.1.22). Catalysed by alpha-galactosidase: ATC03_03505, ATC03_04675, ATC03_14775, ATC03_16040.

Modules complete in this genome
* UDP-Galf biosynthesis, UDP-Glc => UDP-Galf (M01004)
